GMP biosynthesis in Magnetospirillum gryphiswaldense MSR-1

Class: Purine metabolism. Proteins placed by automatic annotation (unreviewed entries).

Sub-pathway: GMP from XMP (L-Gln route)
Step 1 of 1: GMP synthase (glutamine-hydrolyzing) (EC 6.3.5.2). Genes: guaA (MGMSRv2__2860, V6F3G0)
  XMP + L-glutamine + ATP + H2O = GMP + L-glutamate + AMP + diphosphate + 2 H(+) [RHEA:11680]
